Organism: Anaerobutyricum hallii EH1, genome GCF_900209925.1 (Clostridia); 8 of 12 orthologous groups of one pathway present.

- AtpA, FoF1-type ATP synthase, alpha subunit (COG0056; EC 7.1.2.2): EHLA_RS13445 (WP_096241140.1, 500 aa), EHLA_RS15125 (WP_096241393.1, 501 aa)
- AtpD, FoF1-type ATP synthase, beta subunit (COG0055; EC 7.1.2.2): EHLA_RS13435 (WP_096241138.1, 465 aa), EHLA_RS15115 (WP_021908331.1, 464 aa)
- AtpG, FoF1-type ATP synthase, gamma subunit (COG0224; EC 7.1.2.2): EHLA_RS13440 (WP_096241139.1, 296 aa), EHLA_RS15120 (WP_096241392.1, 285 aa)
- AtpH, FoF1-type ATP synthase, delta subunit (COG0712; EC 7.1.2.2): EHLA_RS13450 (WP_096241141.1, 172 aa), EHLA_RS15130 (WP_021908334.1, 190 aa)
- AtpC, FoF1-type ATP synthase, epsilon subunit (COG0355; EC 7.1.2.2): EHLA_RS13430 (WP_096241137.1, 140 aa), EHLA_RS15110 (WP_096241391.1, 134 aa)
- AtpB, FoF1-type ATP synthase, membrane subunit a (COG0356; EC 7.1.2.2): EHLA_RS13465 (WP_096241142.1, 228 aa), EHLA_RS15145 (WP_096241394.1, 230 aa)
- AtpF, FoF1-type ATP synthase, membrane subunit b or b' (COG0711; EC 7.1.2.2): EHLA_RS13455 (WP_021907809.1, 150 aa), EHLA_RS15135 (WP_021908335.1, 180 aa)
- AtpE, FoF1-type ATP synthase, membrane subunit c/Archaeal/vacuolar-type H+-ATPase, subunit K (COG0636; EC 7.1.2.2): EHLA_RS13460 (WP_005347476.1, 76 aa), EHLA_RS15140 (WP_021908336.1, 88 aa)
Not found in this genome: AtpI (COG3312), AtpZ (COG5336), Atp1 (COG5756), AtpR (COG5757)

Pathway or system: FoF1-type ATP synthase.
